One subsystem of model_violacein_o2 (27410/group-assignment-2021-group_1_vibrio_natriegens_2021), a genome-scale metabolic model of Vibrio natriegens NBRC 15636 = ATCC 14048 = DSM 759: 13 reactions and 7 genes.
The model file names no subsystems; reactions are grouped by the subsystem or pathway that their identifiers have in BiGG, VMH, KEGG or MetaCyc, so a group may be only a fragment of its pathway.

1. Alpha amylase, EC 3.2.1.1
   Starch -> Dextrin  (extracellular space)
   Genes: WP_020335341.1

2. Aldehyde dehydrogenase  propanal  NAD
   H2O + NAD+ + Propanal -> 2 H+ + NADH + Propionate (n-C3:0)  (cytosol)
   Genes: WP_020335441.1

3. Aldehyde dehydrogenase  aminoacetaldehyde  NAD
   H2O + NAD+ + Aminoacetaldehyde -> Glycine + H+ + NADH  (cytosol)
   Genes: WP_020335441.1

4. Aldehyde dehydrogenase  hexanal  NAD, EC 1.2.1.3, 1.2.1.36, 1.2.1.48
   H2O + NAD+ + Hexanal -> 2 H+ + Hexanoate (n-C6:0) + NADH  (cytosol)
   Genes: WP_020335441.1

5. Arabinose reductase, EC 1.1.1.2, 1.1.1.21
   L-Arabinose + H+ + NADPH <-> NADP+ + L Arabinitol  (cytosol)
   Genes: WP_020335250.1

6. Beta glucosidase  cellobiose, EC 3.2.1.21, 3.2.1.74
   H2O + Cellobiose -> 2 D-Glucose  (extracellular space)
   Genes: WP_020333168.1

7. Beta glucosidase  methyl alpha D glucoside, EC 3.2.1.21
   H2O + Alpha Methyl D glucoside -> D-Glucose + Methanol  (extracellular space)
   Genes: WP_020333168.1

8. Beta glucosidase, EC 3.2.1.21
   H2O + Beta Methylglucoside -> D-Glucose + Methanol  (extracellular space)
   Genes: WP_020333168.1

9. Glyoxalate carboligase, EC 4.1.1.47
   2 Glyoxylate + H+ -> CO2 + 2 Hydroxy 3 oxopropanoate  (cytosol)

10. 2 hydroxy 3 oxopropionate reductase  NAD, EC 1.1.1, 1.1.1.60
   (R)-Glycerate + NAD+ <-> H+ + NADH + 2 Hydroxy 3 oxopropanoate  (cytosol)
   Genes: WP_020335437.1

11. Inositol catabolic reactions  lumped
   ATP + 2-Inosose -> ADP + Dihydroxyacetone phosphate + 2 H+ + Malonate semialdehyde  (cytosol)

12. B phosphoglucomutase, EC 5.4.2.6
   Beta D glucose 6 phosphate <-> Beta D Glucose 1 phosphate  (cytosol)
   Genes: WP_024373006.1

13. Salicin 6 phosphate glucohydrolase, EC 3.2.1.86
   H2O + Salicin 6-phosphate -> D-Glucose 6-phosphate + 2 Hydroxymethyl phenol  (cytosol)
   Genes: WP_020334101.1

Genes: WP_020335341.1, WP_020335441.1, WP_020335250.1, WP_020333168.1, WP_020335437.1, WP_024373006.1, WP_020334101.1

Subsystem: Carbohydrates and related molecules